# RNA processing > organelle machinery > RNA modification > C-to-U RNA editing > PPR-type RNA editing factor activities > RNA editing factor (MEF11)

Organism: Spirodela polyrhiza
Source: MapMan bin assignment (MapMan store resource 545)

Genes assigned to this bin (1):
- spipo2g0013200

Identifier: 16.6.2.2.4.9
Parent bin: RNA processing > organelle machinery > RNA modification > C-to-U RNA editing > PPR-type RNA editing factor activities
